L-proline biosynthesis in Hafnia paralvei

Class: Amino-acid biosynthesis. Proteins placed by automatic annotation (unreviewed entries).

Sub-pathway: L-glutamate 5-semialdehyde from L-glutamate
Step 1 of 2: glutamate 5-kinase (EC 2.7.2.11). Genes: proB (CJD50_09635, A0A2A2MD54)
  L-glutamate + ATP = L-glutamyl 5-phosphate + ADP [RHEA:14877]
Step 2 of 2: glutamate-5-semialdehyde dehydrogenase (EC 1.2.1.41). Genes: proA (CJD50_09630, A0A2A2MCP7)
  L-glutamate 5-semialdehyde + phosphate + NADP(+) = L-glutamyl 5-phosphate + NADPH + H(+) [RHEA:19541]

Sub-pathway: L-proline from L-glutamate 5-semialdehyde
Step 1 of 1: pyrroline-5-carboxylate reductase (EC 1.5.1.2). Genes: proC (CJD50_11965, A0A2A2MCD8)
  L-proline + NADP(+) = (S)-1-pyrroline-5-carboxylate + NADPH + 2 H(+) [RHEA:14109]
  L-proline + NAD(+) = (S)-1-pyrroline-5-carboxylate + NADH + 2 H(+) [RHEA:14105]
